# Glutathione metabolism - Haloferax volcanii SVX82
KEGG pathway hln00480
Organism: Haloferax volcanii SVX82 (Prokaryotes > Archaea > Methanobacteriota > Haloferax)
The steps and any description are KEGG's general ones. This genome's genes are matched to them by orthology.
Class: Metabolism > Metabolism of other amino acids

Reactions
* L-Glutamate => gamma-L-Glutamyl-L-cysteine. ATP + L-Glutamate + L-Cysteine <=> ADP + Orthophosphate + gamma-L-Glutamyl-L-cysteine (R00894, EC 6.3.2.2). Catalysed by glutamate---cysteine ligase / carboxylate-amine ligase: gsha2 (SVXHx_1624).
* NADP+ => NADPH. Isocitrate + NADP+ <=> 2-Oxoglutarate + CO2 + NADPH + H+ (R00267, EC 1.1.1.42). Catalysed by isocitrate dehydrogenase: icd (SVXHx_2009).
* NADP+ => NADPH. 6-Phospho-D-gluconate + NADP+ <=> D-Ribulose 5-phosphate + CO2 + NADPH + H+ (R01528, EC 1.1.1.44). Catalysed by 6-phosphogluconate dehydrogenase: gnd (SVXHx_2814).
* Putrescine => Spermidine. S-Adenosylmethioninamine + Putrescine <=> 5'-Methylthioadenosine + Spermidine (R01920, EC 2.5.1.16). Catalysed by spermidine synthase: speE (SVXHx_3498).
* Cadaverine => Aminopropylcadaverine. S-Adenosylmethioninamine + Cadaverine <=> 5'-Methylthioadenosine + Aminopropylcadaverine (R08359, EC 2.5.1.16). Catalysed by spermidine synthase: speE.
